Pathway: Viral life cycle - HIV-1 - Bombyx mori (domestic silkworm)
KEGG pathway bmor03250
Organism: Bombyx mori (domestic silkworm) (Eukaryotes > Animals > Insects > Lepidoptera)
Genes are placed on KEGG's reference pathway by orthology. The organism may not use every step.
Class: Genetic Information Processing > Information processing in viruses

Interactions and regulation (reference wiring, genes placed by orthology)
Key: -> activation, -| inhibition, => induced expression, =| repressed expression, --- binding, -+- dissociation, ..> indirect effect, -/- lost interaction, ... state change.
Hrs --- TSG101
Tnpo-SR --- Cpsf6
Cpsf6 --- Tnpo-SR
Ran --- emb
Cdk9 phosphorylates Nelf-A group (Nelf-A, NELF-B, TH1, Nelf-E) and spt4/Spt5

Genes
BicD (101740139): protein bicaudal D isoform X1 [K18739]
692898: rotamase Pin1 [K09578; EC 5.2.1.8]
Snr1 (101744352): SWI/SNF-related matrix-associated actin-dependent regulator of chromatin subfamily B member 1-A isoform X1 [K11648]
Cpsf6 (101740584): cleavage and polyadenylation specificity factor subunit 6 isoform X1 [K14398]
Tnpo-SR (101742428): transportin-3 [K15436]
101744401: E3 SUMO-protein ligase RanBP2 [K12172; EC 2.3.2.-]
101746595: nuclear pore complex protein Nup153 isoform X1 [K14296]
nej (101744944): histone lysine acetyltransferase CREBBP isoform X1 [K04498; EC 2.3.1.48]
Gcn5 (101736749): histone acetyltransferase KAT2A isoform X1 [K06062; EC 2.3.1.48]
Cdk9 (100379322): cyclin dependent kinase 9 [K02211; EC 2.7.11.22, 2.7.11.23]
CycT (101747230): cyclin-T isoform X1 [K15188]
Su(Tpl) (101740554): RNA polymerase II elongation factor Ell isoform X1 [K15183]
101743185: protein ENL [K15187]
Nelf-A (101735821): negative elongation factor A isoform X2 [K15179]
NELF-B (101744913): negative elongation factor B [K15180]
TH1 (101737028): negative elongation factor D [K15181]
Nelf-E (101745628): negative elongation factor E [K15182]
spt4 (101742810): transcription elongation factor SPT4-A [K15171]
Spt5 (101739121): transcription elongation factor SPT5 isoform X1 [K15172]
emb (101740002): exportin-1 [K14290]
Ran (692970): GTP-binding nuclear protein Ran [K07936]
Fur1 (692448): furin-like convetase precursor [K01349; EC 3.4.21.75]
Hrs (101738908): hepatocyte growth factor-regulated tyrosine kinase substrate isoform X1 [K12182]
TSG101 (101743249): tumor susceptibility gene 101 protein [K12183]
Vps20 (101744531): charged multivesicular body protein 6-A [K12195]
shrb (101737568): charged multivesicular body protein 4b [K12194]
ALiX (101742207): programmed cell death 6-interacting protein [K12200]
Vps4 (100313493): vacuolar protein sorting 4 [K12196]

Related pathways
Nucleocytoplasmic transport; Endocytosis
